NADPH repair (eukaryotes)

Organism: Musa acuminata
Source: BananaCyc enzyme list, placed on PMN pathways by enzyme name (computationally predicted pathway/genome database)

Steps:
1. NADPH + H2O => (S)-NADPHX (RXN-20457; spontaneous)
   follows step 2
2. ATP + (S)-NADPHX => NADPH + ADP + phosphate + H+ (EC 4.2.1.93; RXN-13139)
   enzyme: ATP-dependent NADPH-hydrate dehydratase, encoded by MA09_G20760
   follows step 4
3. NADPH + H2O => (R)-NADPHX (RXN-20456; spontaneous)
4. (R)-NADPHX => (S)-NADPHX (EC 5.1.99.6; RXN-13142)
   enzyme: NADPHX epimerase, encoded by MA02_G24170

Genes (2): MA09_G20760, MA02_G24170

Identifier: PWY-8137
Pathway class: Generation of Precursor Metabolites and Energy
Expected taxonomic range: Eukaryota
References: PMID 21994945

Summary (from the reference record of this pathway):
NADPHX is a hydrated form of NADPH, where the hydroxyl group is attached at position 6 of the nicotinamide moiety. NAD(P)H spontaneously hydrates to both the (6S)- and (6R)- isomers. NADHX and NADPHX are inhibitors of several dehydrogenases [PMID 9851831] and it is thus important to eliminate them. This is achieved in eukaryotes by the combined action of two enzymes: EC 4.2.1.93, converts (S)-NADPHX back to NADPH at the expense of ATP. Since both (S)-NADPHX and (R)-NADPHX are formed, but the dehydratase can only dehydrate the S-form, a second enzyme, EC 5.1.99.6, epimerizes the R form to a 60:40 ratio of S/R forms [PMID 21994945]. In prokaryotes the two activities are catalyzed by a single bifunctional enzyme. The dehydratase activity of the prokaryotic enzyme is ADP-dependent, unlike the ATP-dependent eukaryotic enzyme [PMID 21994945] (see NADPH repair (prokaryotes)).
